# Tetracycline biosynthesis - Mycobacteroides salmoniphilum
KEGG pathway msal00253
Organism: Mycobacteroides salmoniphilum (Prokaryotes > Bacteria > Actinomycetota > Mycobacteroides)
The steps and any description are KEGG's general ones. This genome's genes are matched to them by orthology.
Class: Metabolism > Metabolism of terpenoids and polyketides

Reactions:
  Tetracycline => 11a-Hydroxytetracycline. Tetracycline + NADPH + H+ + Oxygen <=> 11a-Hydroxytetracycline + NADP+ + H2O (R11449, EC 1.14.13.231). Catalysed by tetracycline 11a-monooxygenase, tetracycline resistance protein: pcpB_2 (DSM43276_01360).
  Oxytetracycline => 11a-Hydroxyoxytetracycline. Oxytetracycline + NADPH + H+ + Oxygen <=> 11a-Hydroxyoxytetracycline + NADP+ + H2O (R11525, EC 1.14.13.231). Catalysed by tetracycline 11a-monooxygenase, tetracycline resistance protein: pcpB_2.
  Chlortetracycline => 11a-Hydroxy-7-chlortetracycline. Chlortetracycline + NADPH + H+ + Oxygen <=> 11a-Hydroxy-7-chlortetracycline + NADP+ + H2O (R11526, EC 1.14.13.231). Catalysed by tetracycline 11a-monooxygenase, tetracycline resistance protein: pcpB_2.
  Malonyl-CoA + Malonamoyl-[acyl-carrier protein] => 18-Carbamoyl-3,5,7,9,11,13,15,17-octaoxooctadecanoyl-[acp]. Malonamoyl-[acyl-carrier protein] + 8 Malonyl-CoA <=> 18-Carbamoyl-3,5,7,9,11,13,15,17-octaoxooctadecanoyl-[acp] + 8 CO2 + 8 CoA (R11516, EC 2.3.1.260). Catalysed by minimal PKS ketosynthase (KS/KS alpha): DSM43276_02543; minimal PKS chain-length factor (CLF/KS beta): DSM43276_02542; minimal PKS acyl carrier protein: DSM43276_02541.
  18-Carbamoyl-3,5,7,9,11,13,15,17-octaoxooctadecanoyl-[acp] => C-9 Reduced nonaketamide. 18-Carbamoyl-3,5,7,9,11,13,15,17-octaoxooctadecanoyl-[acp] + NADPH + H+ <=> C-9 Reduced nonaketamide + NADP+ (R06642, EC 1.1.1.-). Catalysed by ketoreductase: actIII (DSM43276_02535).

Modules complete in this genome:
  Type II polyketide backbone biosynthesis, acyl-CoA + malonyl-CoA => polyketide (M00778)
